B2M
Organism: Macaca mulatta
Protein name: Beta-2-microglobulin

Receptors in cell-cell communication lists:
HFE: listed by ConnectomeDB2025; inferred from the human pair; PMID 39128984